FMN biosynthesis in Raineyella antarctica

Class: Cofactor biosynthesis. Proteins placed by automatic annotation (unreviewed entries).

Sub-pathway: FMN from riboflavin (ATP route)
Step 1 of 1: riboflavin kinase (EC 2.7.1.26); FAD synthase (EC 2.7.7.2). Genes: GA0111570_10848 (A0A1G6HBI5)
  riboflavin + ATP = FMN + ADP + H(+) [RHEA:14357]
  FMN + ATP + H(+) = FAD + diphosphate [RHEA:17237]
